Alanine, aspartate and glutamate metabolism - Ectopseudomonas composti ODT-54
KEGG pathway ecop00250
Organism: Ectopseudomonas composti ODT-54
The steps and any description are KEGG's general ones. This genome's genes are matched to them by orthology.
Only part of this genome's gene assignments is listed here.
Class: Metabolism > Amino acid metabolism

[Reactions]
  L-Glutamate <=> Ammonia + 2-Oxoglutarate. L-Glutamate + NADP+ + H2O <=> 2-Oxoglutarate + Ammonia + NADPH + H+ (R00248, EC 1.4.1.13, 1.4.1.4). Catalysed by glutamate dehydrogenase (NADP+): gdhA (L0Y47_09675); glutamate synthase (NADPH) large chain: gltB (L0Y47_02850).
  L-Glutamine + 2-Oxoglutarate => L-Glutamate. 2 L-Glutamate + NADP+ <=> L-Glutamine + 2-Oxoglutarate + NADPH + H+ (R00114, EC 1.4.1.13). Catalysed by glutamate synthase (NADPH) large chain: gltB.
  L-Glutamine => Ammonia + L-Glutamate. L-Glutamine + H2O <=> L-Glutamate + Ammonia (R00256, EC 3.5.1.2, 6.3.5.5). Catalysed by glutaminase: glsB (L0Y47_00695); carbamoyl-phosphate synthase large subunit: carB (L0Y47_20240); carbamoyl-phosphate synthase small subunit: carA (L0Y47_20245).
  L-Glutamine => Carbamoyl phosphate. 2 ATP + L-Glutamine + HCO3- + H2O <=> 2 ADP + Orthophosphate + L-Glutamate + Carbamoyl phosphate (R00575, EC 6.3.5.5). Catalysed by carbamoyl-phosphate synthase large subunit: carB; carbamoyl-phosphate synthase small subunit: carA.
  L-Glutamine => D-Glucosamine 6-phosphate. L-Glutamine + D-Fructose 6-phosphate <=> L-Glutamate + D-Glucosamine 6-phosphate (R00768, EC 2.6.1.16). Catalysed by glutamine---fructose-6-phosphate transaminase (isomerizing): glmS (L0Y47_25710).
  L-Glutamine => 5-Phosphoribosylamine. 5-Phosphoribosylamine + Diphosphate + L-Glutamate <=> L-Glutamine + 5-Phospho-alpha-D-ribose 1-diphosphate + H2O (R01072, EC 2.4.2.14). Catalysed by amidophosphoribosyltransferase: purF (L0Y47_10355).
  (S)-1-Pyrroline-5-carboxylate <=> L-Glutamate. (S)-1-Pyrroline-5-carboxylate + NAD+ + 2 H2O <=> L-Glutamate + NADH + H+ (R00707, EC 1.2.1.88). Catalysed by RHH-type transcriptional regulator, proline utilization regulon repressor / proline dehydrogenase / delta 1-pyrroline-5-carboxylate dehydrogenase: putA (L0Y47_05875).
  (S)-1-Pyrroline-5-carboxylate <=> L-Glutamate. (S)-1-Pyrroline-5-carboxylate + NADP+ + 2 H2O <=> L-Glutamate + NADPH + H+ (R00708, EC 1.2.1.88). Catalysed by RHH-type transcriptional regulator, proline utilization regulon repressor / proline dehydrogenase / delta 1-pyrroline-5-carboxylate dehydrogenase: putA.
  L-Aspartate => Fumarate. L-Aspartate <=> Fumarate + Ammonia (R00490, EC 4.3.1.1). Catalysed by aspartate ammonia-lyase: aspA (L0Y47_00640).
  N-(L-Arginino)succinate => Fumarate. N-(L-Arginino)succinate <=> Fumarate + L-Arginine (R01086, EC 4.3.2.1). Catalysed by argininosuccinate lyase: argH (L0Y47_01595).
